Transport, Outer Membrane Porin in Ectothiorhodospira haloalkaliphila ATCC 51935
Subsystem of EMBL GEMs Ectothiorhodospira haloalkaliphila ATCC 51935, a genome-scale metabolic model of Ectothiorhodospira haloalkaliphila ATCC 51935. It holds 136 reactions and 3 genes.
The model file names no subsystems; reactions are grouped by the subsystem or pathway that their identifiers have in BiGG, VMH, KEGG or MetaCyc, so a group may be only a fragment of its pathway.

reaction | equation | compartment | EC | gene rule | PMID
(R)-Propane-1,2-diol transport via diffusion (extracellular to periplasm) | (R)-Propane-1,2-diol [extracellular space] ⇌ (R)-Propane-1,2-diol [periplasm] | several | - | WP_025282481.1 | -
Meso-2,6-Diaminoheptanedioate transport via diffusion (extracellular to periplasm) | Meso-2,6-Diaminoheptanedioate [extracellular space] ⇌ Meso-2,6-Diaminoheptanedioate [periplasm] | several | - | WP_025282481.1 | -
Dihydroxyphenylacetaldehyde transport via diffusion (extracellular to periplasm) | 3,4-Dihydroxyphenylacetaldehyde [extracellular space] ⇌ 3,4-Dihydroxyphenylacetaldehyde [periplasm] | several | - | WP_025282481.1 | -
LalaDgluMdap (tripeptide) transport via diffusion (extracellular to periplasm) | L-alanine-D-glutamate-meso-2,6-diaminoheptanedioate [extracellular space] ⇌ L-alanine-D-glutamate-meso-2,6-diaminoheptanedioate [periplasm] | several | - | WP_025282481.1 | -
LalaDgluMdapDala (pentapeptide) transport via diffusion (extracellular to periplasm) | L-alanine-D-glutamate-meso-2,6-diaminoheptanedioate-D-alanine [extracellular space] ⇌ L-alanine-D-glutamate-meso-2,6-diaminoheptanedioate-D-alanine [periplasm] | several | - | WP_025282481.1 | -
4-aminobutyrate transport via diffusion (extracellular to periplasm) | 4-Aminobutanoate [extracellular space] ⇌ 4-Aminobutanoate [periplasm] | several | - | WP_025282481.1 | -
Acetoacetate transport via diffusion (extracellular to periplasm) | Acetoacetate [extracellular space] ⇌ Acetoacetate [periplasm] | several | - | WP_025282481.1 | -
Acetaldehyde transport via diffusion (extracellular to periplasm) | Acetaldehyde [extracellular space] ⇌ Acetaldehyde [periplasm] | several | - | WP_025282481.1 | -
Acetate transport via diffusion (extracellular to periplasm) | Acetate [extracellular space] ⇌ Acetate [periplasm] | several | - | WP_025280189.1 or WP_025282481.1 | -
Adenine transport via diffusion (extracellular to periplasm) | Adenine [extracellular space] ⇌ Adenine [periplasm] | several | - | WP_025282481.1 | -
Agmatine transport via diffusion (extracellular to periplasm) | Agmatine [extracellular space] ⇌ Agmatine [periplasm] | several | - | WP_025282481.1 | -
D-alanyl-D-alanine (DalaDala) transport via diffusion (extracellular to periplasm) | D-Alanyl-D-alanine [extracellular space] ⇌ D-Alanyl-D-alanine [periplasm] | several | - | WP_025282481.1 | -
L-alanine transport via diffusion (extracellular to periplasm) | L-Alanine [extracellular space] ⇌ L-Alanine [periplasm] | several | - | WP_025282481.1 | -
Allantoin transport via diffusion (extracellular to periplasm) | Allantoin [extracellular space] ⇌ Allantoin [periplasm] | several | - | WP_025282481.1 | -
GlcNAc-anhMurNAc transport via diffusion (extracellular to periplasm) | N-Acetyl-D-glucosamine(anhydrous)N-Acetylmuramic acid [extracellular space] ⇌ N-Acetyl-D-glucosamine(anhydrous)N-Acetylmuramic acid [periplasm] | several | - | WP_025282481.1 | -
L-arabinose transport via diffusion (extracellular to periplasm) | L-Arabinose [extracellular space] ⇌ L-Arabinose [periplasm] | several | - | WP_025282481.1 | -
L-arginine transport via diffusion (extracellular to periplasm) | L-Arginine [extracellular space] ⇌ L-Arginine [periplasm] | several | - | WP_025282481.1 | -
L-asparagine transport via diffusion (extracellular to periplasm) | L-Asparagine [extracellular space] ⇌ L-Asparagine [periplasm] | several | - | WP_025282481.1 | -
Arsenite transport via diffusion (extracellular to periplasm) | Arsenite [extracellular space] ⇌ Arsenite [periplasm] | several | - | WP_025282481.1 | -
Butyrate transport via diffusion (extracellular to periplasm) | Butyrate (n-C4:0) [extracellular space] ⇌ Butyrate (n-C4:0) [periplasm] | several | - | WP_025280189.1 or WP_025282481.1 | -
Calcium (Ca+2) transport via diffusion (extracellular to periplasm) | Calcium [extracellular space] ⇌ Calcium [periplasm] | several | 3.6.3.8 | WP_025280189.1 or WP_025282481.1 | -
Cadmium (Cd+2) transport via diffusion (extracellular to periplasm) | Cadmium [extracellular space] ⇌ Cadmium [periplasm] | several | - | WP_025280189.1 or WP_025282481.1 | -
L-Cysteinylglycine transport via diffusion (extracellular to periplasm) | Cys-Gly [extracellular space] ⇌ Cys-Gly [periplasm] | several | - | WP_025282481.1 | -
Choline transport via diffusion (extracellular to periplasm) | Choline [extracellular space] ⇌ Choline [periplasm] | several | - | WP_025282481.1 | -
Chitobiose transport via diffusion (extracellular to periplasm) | N,N'-diacetylchitobiose [extracellular space] ⇌ N,N'-diacetylchitobiose [periplasm] | several | - | WP_025282481.1 | -
Chloride (Cl-1) transport via diffusion (extracellular to periplasm) | Chloride [extracellular space] ⇌ Chloride [periplasm] | several | - | WP_025280189.1 or WP_025282481.1 | -
Chloramphenicol transport via diffusion (extracellular to periplasm) | Chloramphenicol [extracellular space] ⇌ Chloramphenicol [periplasm] | several | - | WP_025282481.1 | -
CO2 transport via diffusion (extracellular to periplasm) | CO2 [extracellular space] ⇌ CO2 [periplasm] | several | - | WP_025280189.1 or WP_025282481.1 | -
Cobalt (Co+2) transport via diffusion (extracellular to periplasm) | Co2+ [extracellular space] ⇌ Co2+ [periplasm] | several | - | WP_025280189.1 or WP_025282481.1 | -
Cytosine transport via diffusion (extracellular to periplasm) | Cytosine [extracellular space] ⇌ Cytosine [periplasm] | several | - | WP_025282481.1 | -
Copper (Cu+2) transport via diffusion (extracellular to periplasm) | Cu2+ [extracellular space] ⇌ Cu2+ [periplasm] | several | - | WP_025280189.1 or WP_025282481.1 | -
Cyanide transport via diffusion (extracellular to periplasm) | Hydrogen cyanide [extracellular space] ⇌ Hydrogen cyanide [periplasm] | several | - | WP_025282481.1 | -
L-cysteine transport via diffusion (extracellular to periplasm) | L-Cysteine [extracellular space] ⇌ L-Cysteine [periplasm] | several | - | WP_025282481.1 | -
Cytidine transport via diffusion (extracellular to periplasm) | Cytidine [extracellular space] ⇌ Cytidine [periplasm] | several | - | WP_025282481.1 | -
D-Alanine transport via diffusion (extracellular to periplasm) | D-Alanine [extracellular space] ⇌ D-Alanine [periplasm] | several | - | WP_025282481.1 | -
D-arabinose transport via diffusion (extracellular to periplasm) | D Arabinose [extracellular space] ⇌ D Arabinose [periplasm] | several | - | WP_025282481.1 | -
Decanoate transport via diffusion (extracellular to periplasm) | Decanoate (n-C10:0) [extracellular space] ⇌ Decanoate (n-C10:0) [periplasm] | several | - | WP_025282481.1 | -
Dihydroxyacetone transport via diffusion (extracellular to periplasm) | Dihydroxyacetone [extracellular space] ⇌ Dihydroxyacetone [periplasm] | several | - | WP_025282481.1 | -
Dimethyl sulfoxide transport via diffusion (extracellular to periplasm) | Dimethyl sulfoxide [extracellular space] ⇌ Dimethyl sulfoxide [periplasm] | several | - | WP_025282481.1 | -
Dimethyl sulfide transport via diffusion (extracellular to periplasm) | Dimethyl sulfide [extracellular space] ⇌ Dimethyl sulfide [periplasm] | several | - | WP_025282481.1 | -
Dopamine transport via diffusion (extracellular to periplasm) | Dopamine [extracellular space] ⇌ Dopamine [periplasm] | several | - | WP_025282481.1 | -
Doxorubicin transport via diffusion (extracellular to periplasm) | Doxorubicin [extracellular space] ⇌ Doxorubicin [periplasm] | several | - | WP_025282481.1 | -
Ethanol transport via diffusion (extracellular to periplasm) | Ethanol [extracellular space] ⇌ Ethanol [periplasm] | several | - | WP_025280189.1 or WP_025282481.1 | -
Formaldehyde transport via diffusion (extracellular to periplasm) | Formaldehyde [extracellular space] ⇌ Formaldehyde [periplasm] | several | - | WP_025282481.1 | -
Iron (II) transport via diffusion (extracellular to periplasm) | Fe2+ [extracellular space] ⇌ Fe2+ [periplasm] | several | - | WP_025280189.1 or WP_025282481.1 | -
Iron (III) transport via diffusion (extracellular to periplasm) | Fe3+ [extracellular space] ⇌ Fe3+ [periplasm] | several | - | WP_025280189.1 or WP_025282481.1 | -
Formate transport via diffusion (extracellular to periplasm) | Formate [extracellular space] ⇌ Formate [periplasm] | several | - | WP_025280189.1 or WP_025282481.1 | -
Fumarate transport via diffusion (extracellular to periplasm) | Fumarate [extracellular space] ⇌ Fumarate [periplasm] | several | - | WP_025282481.1 | -
Fusidic acid transport via diffusion (extracellular to periplasm) | Fusidic acid [extracellular space] ⇌ Fusidic acid [periplasm] | several | - | WP_025282481.1 | -
Glycero-3-phosphocholine transport via diffusion (extracellular to periplasm) | Sn-Glycero-3-phosphocholine [extracellular space] ⇌ Sn-Glycero-3-phosphocholine [periplasm] | several | - | WP_025282481.1 | -
Glycero-3-phosphoethanolamine transport via diffusion (extracellular to periplasm) | Sn-Glycero-3-phosphoethanolamine [extracellular space] ⇌ Sn-Glycero-3-phosphoethanolamine [periplasm] | several | - | WP_025282481.1 | -
Glycerophoglycerol transport via diffusion (extracellular to periplasm) | Glycerophosphoglycerol [extracellular space] ⇌ Glycerophosphoglycerol [periplasm] | several | - | WP_025282481.1 | -
Glycero-3-phospho-1-inositol transport via diffusion (extracellular to periplasm) | Sn-Glycero-3-phospho-1-inositol [extracellular space] ⇌ Sn-Glycero-3-phospho-1-inositol [periplasm] | several | - | WP_025282481.1 | -
Glycerophosphserine transport via diffusion (extracellular to periplasm) | Glycerophosphoserine [extracellular space] ⇌ Glycerophosphoserine [periplasm] | several | - | WP_025282481.1 | -
D-galactose transport via diffusion (extracellular to periplasm) | D-Galactose [extracellular space] ⇌ D-Galactose [periplasm] | several | - | WP_025282481.1 | -
D-gluconate transport via diffusion (extracellular to periplasm) | D-Gluconate [extracellular space] ⇌ D-Gluconate [periplasm] | several | - | WP_025282481.1 | -
Glucose transport via diffusion (extracellular to periplasm) | D-Glucose [extracellular space] ⇌ D-Glucose [periplasm] | several | - | WP_025282481.1 | -
D-glucuronat transport via diffusion (extracellular to periplasm) | D-Glucuronate [extracellular space] ⇌ D-Glucuronate [periplasm] | several | - | WP_025280189.1 or WP_025282481.1 | -
L-glutamine transport via diffusion (extracellular to periplasm) | L-Glutamine [extracellular space] ⇌ L-Glutamine [periplasm] | several | - | WP_025282481.1 | -
L-glutamate transport via diffusion (extracellular to periplasm) | L-Glutamate [extracellular space] ⇌ L-Glutamate [periplasm] | several | - | WP_025282481.1 | -
Glycine betaine transport via diffusion (extracellular to periplasm) | Glycine betaine [extracellular space] ⇌ Glycine betaine [periplasm] | several | - | WP_025282481.1 | -
Glycerol-2-phosphate transport via diffusion (extracellular to periplasm) | Glycerol 2-phosphate [extracellular space] ⇌ Glycerol 2-phosphate [periplasm] | several | - | WP_025282481.1 | -
Glycerol-3-phosphate transport via diffusion (extracellular to periplasm) | Glycerol 3-phosphate [extracellular space] ⇌ Glycerol 3-phosphate [periplasm] | several | - | WP_025282481.1 | -
Glycolate transport via diffusion (extracellular to periplasm) | Glycolate [extracellular space] ⇌ Glycolate [periplasm] | several | - | WP_025282481.1 | -
Glycerol transport via diffusion (extracellular to periplasm) | Glycerol [extracellular space] ⇌ Glycerol [periplasm] | several | - | WP_025280189.1 or WP_025282481.1 | -
Glycine transport via diffusion (extracellular to periplasm) | Glycine [extracellular space] ⇌ Glycine [periplasm] | several | - | WP_025282481.1 | -
Glutathione transport via diffusion (extracellular to periplasm) | Reduced glutathione [extracellular space] ⇌ Reduced glutathione [periplasm] | several | - | WP_025282481.1 | -
Hydrogen peroxide transport via diffusion (external) | Hydrogen peroxide [extracellular space] ⇌ Hydrogen peroxide [periplasm] | several | - | WP_025282481.1 | -
H2O transport via diffusion (extracellular to periplasm) | H2O [extracellular space] ⇌ H2O [periplasm] | several | - | WP_025280189.1 or WP_025281473.1 or WP_025282481.1 (can also be spontaneous) | -
H2s transport via diffusion (extracellular to periplasm) | Hydrogen sulfide [extracellular space] ⇌ Hydrogen sulfide [periplasm] | several | - | WP_025282481.1 | -
Hydrogen transport via diffusion (extracellular to periplasm) | H2 [extracellular space] ⇌ H2 [periplasm] | several | - | WP_025280189.1 or WP_025282481.1 | -
L-histidine transport via diffusion (extracellular to periplasm) | L-Histidine [extracellular space] ⇌ L-Histidine [periplasm] | several | - | WP_025282481.1 | -
Proton transport via diffusion (extracellular to periplasm) | H+ [extracellular space] ⇌ H+ [periplasm] | several | - | WP_025280189.1 or WP_025282481.1 | -
Hexanoate transport via diffusion (extracellular to periplasm) | Hexanoate (n-C6:0) [extracellular space] ⇌ Hexanoate (n-C6:0) [periplasm] | several | - | WP_025282481.1 | -
Hypoxanthine transport via diffusion (extracellular to periplasm) | Hypoxanthine [extracellular space] ⇌ Hypoxanthine [periplasm] | several | - | WP_025280189.1 or WP_025282481.1 | -
L-isoleucine transport via diffusion (extracellular to periplasm) | L-Isoleucine [extracellular space] ⇌ L-Isoleucine [periplasm] | several | - | WP_025280189.1 or WP_025282481.1 | -
Indole transport via diffusion (extracellular to periplasm) | Indole [extracellular space] ⇌ Indole [periplasm] | several | - | WP_025282481.1 | -
Inositol transport via diffusion (extracellular to periplasm) | Myo-Inositol [extracellular space] ⇌ Myo-Inositol [periplasm] | several | - | WP_025282481.1 | -
Potassium transport via diffusion (extracellular to periplasm) | Potassium [extracellular space] ⇌ Potassium [periplasm] | several | - | WP_025280189.1 or WP_025282481.1 | -
Lactose transport via diffusion (extracellular to periplasm) | Lactose [extracellular space] ⇌ Lactose [periplasm] | several | - | WP_025282481.1 | -
L-leucine transport via diffusion (extracellular to periplasm) | L-Leucine [extracellular space] ⇌ L-Leucine [periplasm] | several | - | WP_025280189.1 or WP_025282481.1 | -
Malate transport via diffusion (extracellular to periplasm) | L-Malate [extracellular space] ⇌ L-Malate [periplasm] | several | - | WP_025282481.1 | -
2-O-alpha-mannosyl-D-glycerate transport via diffusion (extracellular to periplasm) | 2(alpha-D-Mannosyl)-D-glycerate [extracellular space] ⇌ 2(alpha-D-Mannosyl)-D-glycerate [periplasm] | several | - | WP_025282481.1 | -
Methanol transport via diffusion (extracellular to periplasm) | Methanol [extracellular space] ⇌ Methanol [periplasm] | several | - | WP_025280189.1 or WP_025282481.1 | -
Magnesium (Mg+2) transport via diffusion (extracellular to periplasm) | Magnesium [extracellular space] ⇌ Magnesium [periplasm] | several | - | WP_025280189.1 or WP_025282481.1 | -
Minocycline transport via diffusion (extracellular to periplasm) | Minocycline [extracellular space] ⇌ Minocycline [periplasm] | several | - | WP_025282481.1 | -
Manganese (Mn+2) transport via diffusion (extracellular to periplasm) | Mn2+ [extracellular space] ⇌ Mn2+ [periplasm] | several | - | WP_025280189.1 or WP_025282481.1 | -
Molybdate transport via diffusion (extracellular to periplasm) | Molybdate [extracellular space] ⇌ Molybdate [periplasm] | several | - | WP_025280189.1 or WP_025282481.1 | -
Methanesulfonate transport via diffusion (extracellular to periplasm) | Methanesulfonate [extracellular space] ⇌ Methanesulfonate [periplasm] | several | - | WP_025280189.1 or WP_025282481.1 | -
Nitrious oxide transport via diffusion (extracellular to periplasm) | Nitrous oxide [extracellular space] ⇌ Nitrous oxide [periplasm] | several | - | WP_025282481.1 | -
Nicotinic acid transport via diffusion (extracellular to periplasm) | Nicotinate [extracellular space] ⇌ Nicotinate [periplasm] | several | - | WP_025282481.1 | -
Sodium transport via diffusion (extracellular to periplasm) | Sodium [extracellular space] ⇌ Sodium [periplasm] | several | - | WP_025280189.1 or WP_025282481.1 | -
Ammonia transport via diffusion (extracellular to periplasm) | Ammonium [extracellular space] ⇌ Ammonium [periplasm] | several | - | WP_025280189.1 or WP_025282481.1 (can also be spontaneous) | -
Nickel transport via diffusion (extracellular to periplasm) | Nickel [extracellular space] ⇌ Nickel [periplasm] | several | - | WP_025280189.1 or WP_025282481.1 | -
Nitrite transport via diffusion (extracellular to periplasm) | Nitrite [extracellular space] ⇌ Nitrite [periplasm] | several | - | WP_025280189.1 or WP_025282481.1 | -
Nitrate transport via diffusion (extracellular to periplasm) | Nitrate [extracellular space] ⇌ Nitrate [periplasm] | several | - | WP_025280189.1 or WP_025282481.1 | -
Nitric oxide transport via diffusion (extracellular to periplasm) | Nitric oxide [extracellular space] ⇌ Nitric oxide [periplasm] | several | - | WP_025282481.1 | -
Oxygen transport via diffusion (extracellular to periplasm) | O2 [extracellular space] ⇌ O2 [periplasm] | several | - | WP_025282481.1 | -
Octanoate transport via diffusion (extracellular to periplasm) | Octanoate (n-C8:0) [extracellular space] ⇌ Octanoate (n-C8:0) [periplasm] | several | - | WP_025282481.1 | -
Ornithine transport via diffusion (extracellular to periplasm) | Ornithine [extracellular space] ⇌ Ornithine [periplasm] | several | - | WP_025282481.1 | -
Phenethylacetaldehyde transport via diffusion (extracellular to periplasm) | Phenylacetaldehyde [extracellular space] ⇌ Phenylacetaldehyde [periplasm] | several | - | WP_025282481.1 | -
Phosphate transport via diffusion (extracellular to periplasm) | Phosphate [extracellular space] ⇌ Phosphate [periplasm] | several | - | WP_025280189.1 or WP_025282481.1 | -
Propionate transport via diffusion | Propionate (n-C3:0) [extracellular space] ⇌ Propionate (n-C3:0) [periplasm] | several | - | WP_025280189.1 or WP_025282481.1 | -
3-phenylpropionate transport via diffusion (extracellular to periplasm) | Phenylpropanoate [extracellular space] ⇌ Phenylpropanoate [periplasm] | several | - | WP_025282481.1 | -
L-Prolinylglycine transport via diffusion (extracellular to periplasm) | L-Prolinylglycine [extracellular space] ⇌ L-Prolinylglycine [periplasm] | several | - | WP_025282481.1 | -
L-proline transport via diffusion (extracellular to periplasm) | L-Proline [extracellular space] ⇌ L-Proline [periplasm] | several | - | WP_025282481.1 | -
Putrescine transport via diffusion (extracellular to periplasm) | Putrescine [extracellular space] ⇌ Putrescine [periplasm] | several | - | WP_025282481.1 | -
Pyridoxamine transport via diffusion (extracellular) | Pyridoxamine [extracellular space] ⇌ Pyridoxamine [periplasm] | several | - | WP_025282481.1 | -
Pyridoxine transport via diffusion (extracellular) | Pyridoxine [extracellular space] ⇌ Pyridoxine [periplasm] | several | - | WP_025282481.1 | -
Pyruvate transport via diffusion (extracellular to periplasm) | Pyruvate [extracellular space] ⇌ Pyruvate [periplasm] | several | - | WP_025280189.1 or WP_025282481.1 | -
Quinate transport via diffusion (extracellular to periplasm) | Quinate [extracellular space] ⇌ Quinate [periplasm] | several | - | WP_025282481.1 | -
L-serine transport via diffusion (extracellular to periplasm) | L-Serine [extracellular space] ⇌ L-Serine [periplasm] | several | - | WP_025282481.1 | -
Shikimate transport via diffusion (extracellular to periplasm) | Shikimate [extracellular space] ⇌ Shikimate [periplasm] | several | - | WP_025282481.1 | -
Sulfite transport via diffusion (extracellular to periplasm) | Sulfite [extracellular space] ⇌ Sulfite [periplasm] | several | - | WP_025280189.1 or WP_025282481.1 | -
Sulfate transport via diffusion (extracellular to periplasm) | Sulfate [extracellular space] ⇌ Sulfate [periplasm] | several | - | WP_025280189.1 or WP_025282481.1 | -
Spermidine transport via diffusion (extracellular to periplasm) | Spermidine [extracellular space] ⇌ Spermidine [periplasm] | several | - | WP_025282481.1 | -
Succinate transport via diffusion (extracellular to periplasm) | Succinate [extracellular space] ⇌ Succinate [periplasm] | several | - | WP_025282481.1 | -
Sucrose transport transport via diffusion (extracellular to periplasm) | Sucrose [extracellular space] ⇌ Sucrose [periplasm] | several | - | WP_025282481.1 | -
D-tartrate transport via diffusion (extracellular to periplasm) | D-tartrate [extracellular space] ⇌ D-tartrate [periplasm] | several | - | WP_025282481.1 | -
Thiocyanate transport via diffusion (extracellular to periplasm) | Thiocyanate [extracellular space] ⇌ Thiocyanate [periplasm] | several | - | WP_025282481.1 | -
Tetrathionate transport via diffusion extracellular to periplasm | Tetrathionate [extracellular space] ⇌ Tetrathionate [periplasm] | several | - | WP_025282481.1 | -
Thymidine transport via diffusion (extracellular to periplasm) | Thymidine [extracellular space] ⇌ Thymidine [periplasm] | several | - | WP_025282481.1 | -
Phospho-L-threonine transport via diffusion (extracellular to periplasm) | L-Threonine O-3-phosphate [extracellular space] ⇌ L-Threonine O-3-phosphate [periplasm] | several | - | WP_025282481.1 | -
L-threonine transport via diffusion (extracellular to periplasm) | L-Threonine [extracellular space] ⇌ L-Threonine [periplasm] | several | - | WP_025282481.1 | -
Trimethylamine N-oxide transport via diffusion (extracellular to periplasm) | Trimethylamine N-oxide [extracellular space] ⇌ Trimethylamine N-oxide [periplasm] | several | - | WP_025282481.1 | -
Trimethylamine transport via diffusion (extracellular to periplasm) | Trimethylamine [extracellular space] ⇌ Trimethylamine [periplasm] | several | - | WP_025282481.1 | -
Trehalose transport via diffusion (extracellular to periplasm) | Trehalose [extracellular space] ⇌ Trehalose [periplasm] | several | - | WP_025282481.1 | -
Thiosulfate transport via diffusion (extracellular to periplasm) | Thiosulfate [extracellular space] ⇌ Thiosulfate [periplasm] | several | - | WP_025280189.1 or WP_025282481.1 | -
Tetracycline transport via diffusion (extracellular to periplasm) | Tetracycline [extracellular space] ⇌ Tetracycline [periplasm] | several | - | WP_025282481.1 | -
L-tyrosine transport via diffusion (extracellular to periplasm) | L-Tyrosine [extracellular space] ⇌ L-Tyrosine [periplasm] | several | - | WP_025282481.1 | -
Urea transport via diffusion (extracellular to periplasm) | Urea [extracellular space] ⇌ Urea [periplasm] | several | - | WP_025282481.1 | -
L-valine transport via diffusion (extracellular to periplasm) | L-Valine [extracellular space] ⇌ L-Valine [periplasm] | several | - | WP_025280189.1 or WP_025282481.1 | -
Xanthine transport via diffusion (extracellular to periplasm) | Xanthine [extracellular space] ⇌ Xanthine [periplasm] | several | - | WP_025282481.1 | -
XMP transport via diffusion (extracellular to periplasm) | Xanthosine 5'-phosphate [extracellular space] ⇌ Xanthosine 5'-phosphate [periplasm] | several | - | WP_025282481.1 | -
Xanthosine transport via diffusion (extracellular to periplasm) | Xanthosine [extracellular space] ⇌ Xanthosine [periplasm] | several | - | WP_025282481.1 | -
Zinc (Zn+2) transport via diffusion (extracellular to periplasm) | Zinc [extracellular space] ⇌ Zinc [periplasm] | several | - | WP_025280189.1 or WP_025282481.1 | -

Genes: WP_025282481.1, WP_025280189.1, WP_025281473.1